Folate Metabolism in Xanthomonas maliensis M97
Subsystem of EMBL GEMs Xanthomonas maliensis M97, a genome-scale metabolic model of Xanthomonas maliensis M97. It holds 12 reactions and 11 genes.
The model file names no subsystems; reactions are grouped by the subsystem or pathway that their identifiers have in BiGG, VMH, KEGG or MetaCyc, so a group may be only a fragment of its pathway.

reaction | equation | compartment | EC | gene rule | PMID
Alkaline phosphatase  Dihydroneopterin | 2-Amino-4-hydroxy-6-(erythro-1,2,3-trihydroxypropyl)dihydropteridine triphosphate + 3 H2O → Dihydroneopterin + 2 H+ + 3 Phosphate | cytosol | 3.1.3.1 | WP_022973947.1 | -
Glycolaldehyde dehydrogenase | Glycolaldehyde + H2O + NAD+ → Glycolate + 2 H+ + NADH | cytosol | 1.2.1.21 | WP_022971412.1 or WP_022972056.1 | -
2-amino-4-hydroxy-6-hydroxymethyldihydropteridine diphosphokinase | ATP + 2 Amino 4 hydroxy 6 hydroxymethyl 7 8 dihydropteridine → AMP + H+ + 2 Amino 4 hydroxy 6 hydroxymethyl 7 8 dihydropteridine diphosphate | cytosol | - | WP_022971933.1 | -
Dihydropteroate synthase | 4-Aminobenzoate + 2 Amino 4 hydroxy 6 hydroxymethyl 7 8 dihydropteridine diphosphate → Dihydropteroate + Diphosphate | cytosol | 2.5.1.15 | WP_022971933.1 or WP_022972945.1 | -
Methylenetetrahydrofolate dehydrogenase (NADP) | 5,10-Methylenetetrahydrofolate + NADP+ ⇌ 5,10-Methenyltetrahydrofolate + NADPH | cytosol | 1.5.1.5 | WP_022974273.1 | -
Methenyltetrahydrofolate cyclohydrolase | H2O + 5,10-Methenyltetrahydrofolate ⇌ 10-Formyltetrahydrofolate + H+ | cytosol | 3.5.4.9 | WP_022974273.1 | -
Formyltetrahydrofolate deformylase | 10-Formyltetrahydrofolate + H2O → Formate + H+ + 5,6,7,8-Tetrahydrofolate | cytosol | 3.5.1.10 | WP_022971345.1 | -
Tetrahydrofolate aminomethyltransferase | H2O + 5,10-Methenyltetrahydrofolate → 5-Formyltetrahydrofolate + H+ | cytosol | 2.1.2.10 | WP_022970998.1 | -
Aminomethyltransferase | 5-Formyltetrahydrofolate + H+ → H2O + 5,10-Methenyltetrahydrofolate | cytosol | 2.1.2.10 | WP_031340054.1 | -
5 10 methylenetetrahydrofolatereductase  NADPH | 2 H+ + 5,10-Methylenetetrahydrofolate + NADPH → 5-Methyltetrahydrofolate + NADP+ | cytosol | 1.5.1.20 | WP_022973148.1 | -
Dihydrofolate reductase | 7,8-Dihydrofolate + NADP+ ⇌ NADPH + Folate | cytosol | - | WP_022971476.1 | -
Folate reductase | NADPH + Folate → 7,8-Dihydrofolate + NADP+ | cytosol | 1.5.1.3 | WP_022971476.1 | -